Organism: Punica granatum
Source: MapMan bin assignment (PLAZA 5.0)

Genes assigned to this bin (1):
- PGR044G1343

MapMan bin: Cell cycle organisation > DNA replication > initiation > GINS DNA replication fork maintenance complex > component PSF2
Identifier: 13.2.2.5.2
Parent bin: Cell cycle organisation > DNA replication > initiation > GINS DNA replication fork maintenance complex
